Peroxisomal fatty acid beta-oxidation in Exophiala dermatitidis NIH/UT8656

Class: Lipid metabolism. Proteins placed by automatic annotation (unreviewed entries).

Member: acyl-CoA oxidase (EC 1.3.3.6). Genes: HMPREF1120_04307 (H6BXB5)
  a 2,3-saturated acyl-CoA + O2 = a (2E)-enoyl-CoA + H2O2 [RHEA:38959]
